LPS core biosynthesis in Thiocapsa marina 5811

Class: Bacterial outer membrane biogenesis. Proteins placed by automatic annotation (unreviewed entries).

Member: D-glycero-beta-D-manno-heptose-7-phosphate kinase (EC 2.7.1.167); D-glycero-beta-D-manno-heptose 1-phosphate adenylyltransferase (EC 2.7.7.70). Genes: hldE (ThimaDRAFT_3044, F9UDU2)
  D-glycero-beta-D-manno-heptose 7-phosphate + ATP = D-glycero-beta-D-manno-heptose 1,7-bisphosphate + ADP + H(+) [RHEA:27473]
  D-glycero-beta-D-manno-heptose 1-phosphate + ATP + H(+) = ADP-D-glycero-beta-D-manno-heptose + diphosphate [RHEA:27465]
Member: lipid IVA 3-deoxy-D-manno-octulosonic acid transferase (EC 2.4.99.12). Genes: ThimaDRAFT_3045 (F9UDU3)
  lipid IVA (E. coli) + CMP-3-deoxy-beta-D-manno-octulosonate = alpha-Kdo-(2->6)-lipid IVA (E. coli) + CMP + H(+) [RHEA:28066]
